Organism: Homo sapiens
Evidence: text mining, prediction, high-throughput screens or automatic expansion of pathway diagrams; not curated as such by hand

Text-mined or predicted regulation:
1. Transcription factors without a cited paper, each regulates transcription of [this gene product]: ADNP, ATF1, ATF7, CREM, ESRRA, NR1H2, NR2F1, NR2F2, SIX5, SP1, SREBF2, TFAP2A, THAP1, ZBTB7A, ZC3H8, ZHX1, ZKSCAN1, ZNF143, ZNF24, ZNF384, ZNF92 [ReMap, DoRothEA confidence D]; CEBPA, CTCF, ETS1, TFAP2C, ZNF263 [PAZAR, DoRothEA confidence D]; EGR1, ESR1 [PAZAR, ReMap, DoRothEA confidence B]; FOS [HOCOMOCO, PAZAR, DoRothEA confidence C]; FOXA1 [ARACNe-GTEx, PAZAR, DoRothEA confidence D]; HNF4A [ARACNe-GTEx, PAZAR, ReMap, DoRothEA confidence B]; KLF5 [ARACNe-GTEx, ReMap, DoRothEA confidence C]

Target: TJP3
Identifier: O95049
Protein name: Tight junction protein ZO-3